Pathway: Fatty acid elongation - Mustela nigripes (black-footed ferret)
KEGG pathway mnp00062
Organism: Mustela nigripes (black-footed ferret) (Eukaryotes > Animals > Mammals > Carnivora)
The steps and any description are KEGG's general ones. This genome's genes are matched to them by orthology.
Class: Metabolism > Lipid metabolism

Fatty acid elongation in mitochondria (module M00085, complete in this genome):
1) Acyl-CoA + Acetyl-CoA => 3-Oxoacyl-CoA. Acyl-CoA + Acetyl-CoA <=> CoA + 3-Oxoacyl-CoA (R00391, EC 2.3.1.16). Catalysed by acetyl-CoA acyltransferase 2: ACAA2 (132023620); acetyl-CoA acyltransferase: HADHB (132021199).
2) 3-Oxoacyl-CoA <=> (3S)-3-Hydroxyacyl-CoA. (3S)-3-Hydroxyacyl-CoA + NAD+ <=> 3-Oxoacyl-CoA + NADH + H+ (R01778, EC 1.1.1.211, 1.1.1.35). Catalysed by 3-hydroxyacyl-CoA dehydrogenase: HADH (132001993); enoyl-CoA hydratase / long-chain 3-hydroxyacyl-CoA dehydrogenase: HADHA (132021198).
3) (3S)-3-Hydroxyacyl-CoA <=> trans-2,3-Dehydroacyl-CoA. (3S)-3-Hydroxyacyl-CoA <=> trans-2,3-Dehydroacyl-CoA + H2O (R02685, EC 4.2.1.17). Catalysed by enoyl-CoA hydratase: ECHS1 (132016909); enoyl-CoA hydratase / long-chain 3-hydroxyacyl-CoA dehydrogenase: HADHA.
4) trans-2,3-Dehydroacyl-CoA => Acyl-CoA. Acyl-CoA + NADP+ <=> trans-2,3-Dehydroacyl-CoA + NADPH + H+ (R07162, EC 1.3.1.38). Catalysed by mitochondrial enoyl-[acyl-carrier protein] reductase / trans-2-enoyl-CoA reductase: MECR (132001944).
5) From the substrate of step 1: Butanoyl-CoA + Acetyl-CoA => 3-Oxohexanoyl-CoA. Acetyl-CoA + Butanoyl-CoA <=> CoA + 3-Oxohexanoyl-CoA (R01177, EC 2.3.1.16). Catalysed by acetyl-CoA acyltransferase 2: ACAA2; acetyl-CoA acyltransferase: HADHB.
6) 3-Oxohexanoyl-CoA <=> (S)-Hydroxyhexanoyl-CoA. (S)-Hydroxyhexanoyl-CoA + NAD+ <=> 3-Oxohexanoyl-CoA + NADH + H+ (R04748, EC 1.1.1.211, 1.1.1.35). Catalysed by 3-hydroxyacyl-CoA dehydrogenase: HADH; enoyl-CoA hydratase / long-chain 3-hydroxyacyl-CoA dehydrogenase: HADHA.
7) (S)-Hydroxyhexanoyl-CoA <=> trans-Hex-2-enoyl-CoA. (S)-Hydroxyhexanoyl-CoA <=> trans-Hex-2-enoyl-CoA + H2O (R04749, EC 4.2.1.17). Catalysed by enoyl-CoA hydratase: ECHS1; enoyl-CoA hydratase / long-chain 3-hydroxyacyl-CoA dehydrogenase: HADHA.
8) trans-Hex-2-enoyl-CoA => Hexanoyl-CoA. trans-Hex-2-enoyl-CoA + NADPH + H+ <=> Hexanoyl-CoA + NADP+ (R06985, EC 1.3.1.38). Catalysed by mitochondrial enoyl-[acyl-carrier protein] reductase / trans-2-enoyl-CoA reductase: MECR.
9) Hexanoyl-CoA + Acetyl-CoA => 3-Oxooctanoyl-CoA. Hexanoyl-CoA + Acetyl-CoA <=> CoA + 3-Oxooctanoyl-CoA (R04747, EC 2.3.1.16). Catalysed by acetyl-CoA acyltransferase 2: ACAA2; acetyl-CoA acyltransferase: HADHB.
10) 3-Oxooctanoyl-CoA <=> (S)-3-Hydroxyoctanoyl-CoA. (S)-3-Hydroxyoctanoyl-CoA + NAD+ <=> 3-Oxooctanoyl-CoA + NADH + H+ (R04745, EC 1.1.1.211, 1.1.1.35). Catalysed by 3-hydroxyacyl-CoA dehydrogenase: HADH; enoyl-CoA hydratase / long-chain 3-hydroxyacyl-CoA dehydrogenase: HADHA.
11) (S)-3-Hydroxyoctanoyl-CoA <=> trans-Oct-2-enoyl-CoA. (S)-3-Hydroxyoctanoyl-CoA <=> trans-Oct-2-enoyl-CoA + H2O (R04746, EC 4.2.1.17). Catalysed by enoyl-CoA hydratase: ECHS1; enoyl-CoA hydratase / long-chain 3-hydroxyacyl-CoA dehydrogenase: HADHA.
12) trans-Oct-2-enoyl-CoA => Octanoyl-CoA. Octanoyl-CoA + NADP+ <=> trans-Oct-2-enoyl-CoA + NADPH + H+ (R03776, EC 1.3.1.38). Catalysed by mitochondrial enoyl-[acyl-carrier protein] reductase / trans-2-enoyl-CoA reductase: MECR.
13) Octanoyl-CoA + Acetyl-CoA => 3-Oxodecanoyl-CoA. Octanoyl-CoA + Acetyl-CoA <=> CoA + 3-Oxodecanoyl-CoA (R03778, EC 2.3.1.16). Catalysed by acetyl-CoA acyltransferase 2: ACAA2; acetyl-CoA acyltransferase: HADHB.
14) 3-Oxodecanoyl-CoA <=> (S)-Hydroxydecanoyl-CoA. (S)-Hydroxydecanoyl-CoA + NAD+ <=> 3-Oxodecanoyl-CoA + NADH + H+ (R04743, EC 1.1.1.211, 1.1.1.35). Catalysed by 3-hydroxyacyl-CoA dehydrogenase: HADH; enoyl-CoA hydratase / long-chain 3-hydroxyacyl-CoA dehydrogenase: HADHA.
15) (S)-Hydroxydecanoyl-CoA <=> trans-Dec-2-enoyl-CoA. (S)-Hydroxydecanoyl-CoA <=> trans-Dec-2-enoyl-CoA + H2O (R04744, EC 4.2.1.17). Catalysed by enoyl-CoA hydratase: ECHS1; enoyl-CoA hydratase / long-chain 3-hydroxyacyl-CoA dehydrogenase: HADHA.
16) trans-Dec-2-enoyl-CoA => Decanoyl-CoA. Decanoyl-CoA + NADP+ <=> trans-Dec-2-enoyl-CoA + NADPH + H+ (R04753, EC 1.3.1.38). Catalysed by mitochondrial enoyl-[acyl-carrier protein] reductase / trans-2-enoyl-CoA reductase: MECR.
17) Decanoyl-CoA + Acetyl-CoA => 3-Oxododecanoyl-CoA. Decanoyl-CoA + Acetyl-CoA <=> CoA + 3-Oxododecanoyl-CoA (R04742, EC 2.3.1.16). Catalysed by acetyl-CoA acyltransferase 2: ACAA2; acetyl-CoA acyltransferase: HADHB.
18) 3-Oxododecanoyl-CoA <=> (S)-3-Hydroxydodecanoyl-CoA. (S)-3-Hydroxydodecanoyl-CoA + NAD+ <=> 3-Oxododecanoyl-CoA + NADH + H+ (R04741, EC 1.1.1.211, 1.1.1.35). Catalysed by 3-hydroxyacyl-CoA dehydrogenase: HADH; enoyl-CoA hydratase / long-chain 3-hydroxyacyl-CoA dehydrogenase: HADHA.
19) (S)-3-Hydroxydodecanoyl-CoA <=> 2-trans-Dodecenoyl-CoA. (S)-3-Hydroxydodecanoyl-CoA <=> 2-trans-Dodecenoyl-CoA + H2O (R04170, EC 4.2.1.17). Catalysed by enoyl-CoA hydratase: ECHS1; enoyl-CoA hydratase / long-chain 3-hydroxyacyl-CoA dehydrogenase: HADHA.
20) 2-trans-Dodecenoyl-CoA => Lauroyl-CoA. Lauroyl-CoA + NADP+ <=> 2-trans-Dodecenoyl-CoA + NADPH + H+ (R03856, EC 1.3.1.38). Catalysed by mitochondrial enoyl-[acyl-carrier protein] reductase / trans-2-enoyl-CoA reductase: MECR.
21) Lauroyl-CoA + Acetyl-CoA => 3-Oxotetradecanoyl-CoA. Lauroyl-CoA + Acetyl-CoA <=> CoA + 3-Oxotetradecanoyl-CoA (R03858, EC 2.3.1.16). Catalysed by acetyl-CoA acyltransferase 2: ACAA2; acetyl-CoA acyltransferase: HADHB.
22) 3-Oxotetradecanoyl-CoA <=> (S)-3-Hydroxytetradecanoyl-CoA. (S)-3-Hydroxytetradecanoyl-CoA + NAD+ <=> 3-Oxotetradecanoyl-CoA + NADH (R04739, EC 1.1.1.211, 1.1.1.35). Catalysed by 3-hydroxyacyl-CoA dehydrogenase: HADH; enoyl-CoA hydratase / long-chain 3-hydroxyacyl-CoA dehydrogenase: HADHA.
23) (S)-3-Hydroxytetradecanoyl-CoA <=> trans-Tetradec-2-enoyl-CoA. (S)-3-Hydroxytetradecanoyl-CoA <=> trans-Tetradec-2-enoyl-CoA + H2O (R04740, EC 4.2.1.17). Catalysed by enoyl-CoA hydratase: ECHS1; enoyl-CoA hydratase / long-chain 3-hydroxyacyl-CoA dehydrogenase: HADHA.
24) trans-Tetradec-2-enoyl-CoA => Tetradecanoyl-CoA. Tetradecanoyl-CoA + NADP+ <=> trans-Tetradec-2-enoyl-CoA + NADPH + H+ (R03989, EC 1.3.1.38). Catalysed by mitochondrial enoyl-[acyl-carrier protein] reductase / trans-2-enoyl-CoA reductase: MECR.
25) Tetradecanoyl-CoA + Acetyl-CoA => 3-Oxopalmitoyl-CoA. Tetradecanoyl-CoA + Acetyl-CoA <=> CoA + 3-Oxopalmitoyl-CoA (R03991, EC 2.3.1.16). Catalysed by acetyl-CoA acyltransferase 2: ACAA2; acetyl-CoA acyltransferase: HADHB.
26) 3-Oxopalmitoyl-CoA <=> (S)-3-Hydroxyhexadecanoyl-CoA. (S)-3-Hydroxyhexadecanoyl-CoA + NAD+ <=> 3-Oxopalmitoyl-CoA + NADH + H+ (R04737, EC 1.1.1.211, 1.1.1.35). Catalysed by 3-hydroxyacyl-CoA dehydrogenase: HADH; enoyl-CoA hydratase / long-chain 3-hydroxyacyl-CoA dehydrogenase: HADHA.
27) (S)-3-Hydroxyhexadecanoyl-CoA <=> trans-Hexadec-2-enoyl-CoA. (S)-3-Hydroxyhexadecanoyl-CoA <=> trans-Hexadec-2-enoyl-CoA + H2O (R04738, EC 4.2.1.17). Catalysed by enoyl-CoA hydratase: ECHS1; enoyl-CoA hydratase / long-chain 3-hydroxyacyl-CoA dehydrogenase: HADHA.
28) trans-Hexadec-2-enoyl-CoA => Palmitoyl-CoA. Palmitoyl-CoA + NADP+ <=> trans-Hexadec-2-enoyl-CoA + NADPH + H+ (R01278, EC 1.3.1.38). Catalysed by mitochondrial enoyl-[acyl-carrier protein] reductase / trans-2-enoyl-CoA reductase: MECR.

Further reactions:
Palmitoyl-CoA => Hexadecanoic acid. Palmitoyl-CoA + H2O <=> CoA + Hexadecanoic acid (R01274, EC 3.1.2.2, 3.1.2.22). Catalysed by acyl-coenzyme A thioesterase 1/2/4: 131999496, 132000190, ACOT4 (132008822), 132016012; palmitoyl-protein thioesterase: PPT1 (132000627), PPT2 (132017834); acyl-coenzyme A thioesterase 7: ACOT7 (132002288), 132013166.
Malonyl-CoA + Very-long-chain acyl-CoA => Very-long-chain 3-oxoacyl-CoA. Very-long-chain acyl-CoA + Malonyl-CoA <=> Very-long-chain 3-oxoacyl-CoA + CO2 + CoA (R10825, EC 2.3.1.199). Catalysed by elongation of very long chain fatty acids protein 6: ELOVL6 (132002219); elongation of very long chain fatty acids protein 2: ELOVL2 (132017601); elongation of very long chain fatty acids protein 5: ELOVL5 (132017960); elongation of very long chain fatty acids protein 1: ELOVL1 (132000720); elongation of very long chain fatty acids protein 3: ELOVL3 (132015372); elongation of very long chain fatty acids protein 4: ELOVL4 (132018255); elongation of very long chain fatty acids protein 7: ELOVL7 (132028665).
Very-long-chain 3-oxoacyl-CoA => Very-long-chain (3R)-3-hydroxyacyl-CoA. Very-long-chain (3R)-3-hydroxyacyl-CoA + NADP+ <=> Very-long-chain 3-oxoacyl-CoA + NADPH + H+ (R10826, EC 1.1.1.330). Catalysed by 17beta-estradiol 17-dehydrogenase / very-long-chain 3-oxoacyl-CoA reductase: 132008188, 132008350.
Very-long-chain (3R)-3-hydroxyacyl-CoA => Very-long-chain trans-2,3-dehydroacyl-CoA. Very-long-chain (3R)-3-hydroxyacyl-CoA <=> Very-long-chain trans-2,3-dehydroacyl-CoA + H2O (R10827, EC 4.2.1.134). Catalysed by very-long-chain (3R)-3-hydroxyacyl-CoA dehydratase: HACD3 (131999537), HACD2 (132011865), HACD1 (132020130), HACD4 (132024699).
Very-long-chain trans-2,3-dehydroacyl-CoA => Long-chain acyl-CoA. Very-long-chain acyl-CoA + NADP+ <=> Very-long-chain trans-2,3-dehydroacyl-CoA + NADPH + H+ (R10828, EC 1.3.1.93). Catalysed by very-long-chain enoyl-CoA reductase: TECR (132011088).
Long-chain acyl-CoA => Long-chain fatty acid. Long-chain acyl-CoA + H2O <=> Long-chain fatty acid + CoA (R09450, EC 3.1.2.2). Catalysed by acyl-coenzyme A thioesterase 1/2/4: 131999496, 132000190, ACOT4, 132016012; acyl-coenzyme A thioesterase THEM4: THEM4 (132001490); acyl-coenzyme A thioesterase 7: ACOT7, 132013166; acyl-coenzyme A thioesterase THEM5: THEM5 (132000778); acyl-coenzyme A thioesterase MBLAC2: MBLAC2 (132028797).

Modules complete in this genome:
Fatty acid elongation in endoplasmic reticulum (M00415)
Fatty acid elongation in mitochondria (M00085)
